Organism: Pectobacterium fontis. Proteins placed by automatic annotation (unreviewed entries).

Sub-pathway: 1-deoxy-D-xylulose 5-phosphate from D-glyceraldehyde 3-phosphate and pyruvate
Step 1 of 1: 1-deoxy-D-xylulose-5-phosphate synthase (EC 2.2.1.7). Genes: dxs (OI69_04845, A0A7V8IM94)
  D-glyceraldehyde 3-phosphate + pyruvate + H(+) = 1-deoxy-D-xylulose 5-phosphate + CO2 [RHEA:12605]

Pathway: 1-deoxy-D-xylulose 5-phosphate biosynthesis (metabolic intermediate biosynthesis) in Pectobacterium fontis.
